Organism: Amycolatopsis albispora. Proteins placed by automatic annotation (unreviewed entries).

Member: ribonucleoside-diphosphate reductase (EC 1.17.4.1). Genes: A4R43_05180 (A0A344L1S1), A4R43_05185 (A0A344L1S2)
  a 2'-deoxyribonucleoside 5'-diphosphate + [thioredoxin]-disulfide + H2O = a ribonucleoside 5'-diphosphate + [thioredoxin]-dithiol [RHEA:23252]

Pathway: DNA replication (genetic information processing) in Amycolatopsis albispora.
